One subsystem of Gut microbiome atlas model msp_1360, a genome-scale metabolic model of unclassified Coprobacter (metagenomic species pangenome msp_1360): 15 reactions.
The model file names no subsystems; reactions are grouped by the subsystem or pathway that their identifiers have in BiGG, VMH, KEGG or MetaCyc, so a group may be only a fragment of its pathway.

reaction | equation | compartment | EC | gene rule | PMID
ATP:D-ribose 5-phosphotransferase | ATP + D-Ribose => ADP + ribose-5-phosphate | cytosol | 2.7.1.15 | - | -
ATP:D-ribose-5-phosphate pyrophosphotransferase | ATP + ribose-5-phosphate => AMP + PRPP | cytosol | 2.7.6.1 | - | -
D-Ribose-5-phosphate ketol-isomerase | ribose-5-phosphate <=> D-Ribulose5-phosphate | cytosol | 5.3.1.6 | - | -
6-Phospho-D-gluconate:NADP+ 2-oxidoreductase (decarboxylating) | NADP + 6-Phospho-D-gluconate <=> NADPH + CO2 + D-Ribulose5-phosphate | cytosol | 1.1.1.44 | - | -
D-Ribulose-5-phosphate 3-epimerase | D-Ribulose5-phosphate <=> D-Xylulose5-phosphate | cytosol | 5.1.3.1 | - | -
D-Xylulose 5-phosphate D-glyceraldehyde-3-phosphate-lyase | Phosphate + H+ + D-Xylulose5-phosphate => H2O + Glyceraldehyde3-phosphate + Acetylphosphate | cytosol | 4.1.2.9 | - | -
2-Deoxy-D-ribose-5-phosphate acetaldehyde-lyase | deoxyribose-5-phosphate <=> Acetaldehyde + Glyceraldehyde3-phosphate | cytosol | 4.1.2.4 | - | -
Sedoheptulose-7-phosphate:D-glyceraldehyde-3-phosphate | Glyceraldehyde3-phosphate + Sedoheptulose7-phosphate => ribose-5-phosphate + D-Xylulose5-phosphate | cytosol | 2.2.1.1 | - | -
D-Ribose 1,5-phosphomutase | Ribose 1-phosphate <=> ribose-5-phosphate | cytosol | 5.4.2.2, 5.4.2.7 | - | -
Sedoheptulose-7-phosphate:D-glyceraldehyde-3-phosphate | Glyceraldehyde3-phosphate + Sedoheptulose7-phosphate <=> D-fructose-6-phosphate + D-Erythrose4-phosphate | cytosol | 2.2.1.2 | - | -
ATP:2-dehydro-3-deoxy-D-gluconate 6-phosphotransferase | ATP + 2-keto-3-deoxygluconate => ADP + 2-Keto-3-deoxy-6-phosphogluconate | cytosol | 2.7.1.45 | - | -
beta-D-Glucose-6-phosphate:NADP+ 1-oxoreductase | NADP + beta-D-Glucose 6-phosphate <=> NADPH + H+ + 6-phospho-D-glucono-1-5-lactone | cytosol | 1.1.1.49 | - | -
6-Phospho-D-glucono-1,5-lactone lactonohydrolase | H2O + 6-phospho-D-glucono-1-5-lactone => H+ + 6-Phospho-D-gluconate | cytosol | 3.1.1.31 | - | -
2-Deoxy-D-ribose 1-phosphate 1,5-phosphomutase | deoxyribose-1-phosphate <=> deoxyribose-5-phosphate | cytosol | 5.4.2.7 | - | -
Deoxyribokinase | ADP + deoxyribose-5-phosphate <=> ATP + Thyminose | cytosol | 2.7.1.15 | - | -

Subsystem: Pentose phosphate pathway